Organism: Corynebacterium argentoratense DSM 44202. Proteins placed by automatic annotation (unreviewed entries).

Other members. Genes: lspA (CARG_06570, U3GXW5)

Pathway: lipoprotein biosynthesis (signal peptide cleavage) (protein modification) in Corynebacterium argentoratense DSM 44202.
